Lipoprotein biosynthesis (signal peptide cleavage) in Paraglaciecola mesophila

Class: Protein modification. Proteins placed by automatic annotation (unreviewed entries).

Other members. Genes: lspA (FX988_03732, A0A857JQV6)
